Organism: Mycoavidus cysteinexigens. Proteins placed by automatic annotation (unreviewed entries).

Sub-pathway: 2-oxobutanoate from L-threonine
Step 1 of 1: threonine ammonia-lyase (EC 4.3.1.19). Genes: ilvA (MCB1EB_0769, A0A2Z6EU27)
  L-threonine = 2-oxobutanoate + NH4(+) [RHEA:22108]

Sub-pathway: L-isoleucine from 2-oxobutanoate
Step 1 of 4: acetolactate synthase (EC 2.2.1.6). Genes: MCB1EB_1115 (A0A2Z6EV56), MCB1EB_1114 (A0A2Z6EW09)
  2 pyruvate + H(+) = (2S)-2-acetolactate + CO2 [RHEA:25249]
Step 2 of 4: ketol-acid reductoisomerase (NADP(+)) (EC 1.1.1.86); ketol-acid reductoisomerase [NAD(P)(+)] (EC 1.1.1.383). Genes: ilvC (MCB1EB_1113, A0A2Z6EV00)
  (2R)-2,3-dihydroxy-3-methylbutanoate + NADP(+) = (2S)-2-acetolactate + NADPH + H(+) [RHEA:22068]
  (2R,3R)-2,3-dihydroxy-3-methylpentanoate + NADP(+) = (S)-2-ethyl-2-hydroxy-3-oxobutanoate + NADPH + H(+) [RHEA:13493]
Step 3 of 4: dihydroxy-acid dehydratase (EC 4.2.1.9). Genes: ilvD (MCB1EB_1338, A0A2Z6EVL9)
  (2R,3R)-2,3-dihydroxy-3-methylpentanoate = (S)-3-methyl-2-oxopentanoate + H2O [RHEA:27694]
  (2R)-2,3-dihydroxy-3-methylbutanoate = 3-methyl-2-oxobutanoate + H2O [RHEA:24809]
Step 4 of 4: branched-chain-amino-acid transaminase (EC 2.6.1.42). Genes: ilvE (MCB1EB_1971, A0A2Z6EXK8)
  L-isoleucine + 2-oxoglutarate = (S)-3-methyl-2-oxopentanoate + L-glutamate [RHEA:24801]
  L-leucine + 2-oxoglutarate = 4-methyl-2-oxopentanoate + L-glutamate [RHEA:18321]
  L-valine + 2-oxoglutarate = 3-methyl-2-oxobutanoate + L-glutamate [RHEA:24813]

Pathway: L-isoleucine biosynthesis (amino-acid biosynthesis) in Mycoavidus cysteinexigens.
